# Galactose metabolism - Temnothorax longispinosus
KEGG pathway tln00052
Organism: Temnothorax longispinosus (Eukaryotes > Animals > Insects > Hymenoptera)
Derived from the reference map by orthology, which does not show that the pathway is active here.
Only part of this genome's gene assignments is listed here.
Class: Metabolism > Carbohydrate metabolism

[Galactose degradation, Leloir pathway, galactose => alpha-D-glucose-1P (module M00632, complete in this genome)]
1. D-Galactose <=> alpha-D-Galactose (R10619, EC 5.1.3.3). Catalysed by aldose 1-epimerase: 139816373.
2. alpha-D-Galactose => alpha-D-Galactose 1-phosphate. ATP + alpha-D-Galactose <=> ADP + alpha-D-Galactose 1-phosphate (R01092, EC 2.7.1.6). Catalysed by galactokinase: 139816748.
3. alpha-D-Galactose 1-phosphate + UDP-glucose <=> UDP-alpha-D-galactose + D-Glucose 1-phosphate. UDP-glucose + alpha-D-Galactose 1-phosphate <=> D-Glucose 1-phosphate + UDP-alpha-D-galactose (R00955, EC 2.7.7.12). Catalysed by UDPglucose--hexose-1-phosphate uridylyltransferase: Galt (139809955).
4. UDP-alpha-D-galactose <=> UDP-glucose. UDP-glucose <=> UDP-alpha-D-galactose (R00291, EC 5.1.3.2). Catalysed by UDP-glucose 4-epimerase: 139813439, Gale (139819946).

[Further reactions]
* D-Galactose <=> Galactitol. D-Galactose + NADH + H+ <=> Galactitol + NAD+ (R01093, EC 1.1.1.21). Catalysed by aldehyde reductase: 139808907.
* D-Tagatose 6-phosphate <=> D-Tagatose 1,6-bisphosphate. D-Tagatose 6-phosphate + ATP <=> D-Tagatose 1,6-bisphosphate + ADP (R03236, EC 2.7.1.11). Catalysed by 6-phosphofructokinase 1: Pfk (139821128).
* D-Tagatose 6-phosphate <=> D-Tagatose 1,6-bisphosphate. CTP + D-Tagatose 6-phosphate <=> CDP + D-Tagatose 1,6-bisphosphate (R03237, EC 2.7.1.11). Catalysed by 6-phosphofructokinase 1: Pfk.
* D-Tagatose 6-phosphate <=> D-Tagatose 1,6-bisphosphate. UTP + D-Tagatose 6-phosphate <=> UDP + D-Tagatose 1,6-bisphosphate (R03238, EC 2.7.1.11). Catalysed by 6-phosphofructokinase 1: Pfk.
* D-Tagatose 6-phosphate <=> D-Tagatose 1,6-bisphosphate. ITP + D-Tagatose 6-phosphate <=> IDP + D-Tagatose 1,6-bisphosphate (R03239, EC 2.7.1.11). Catalysed by 6-phosphofructokinase 1: Pfk.
* D-Galactose <=> Galactitol. D-Galactose + NADPH + H+ <=> Galactitol + NADP+ (R01095, EC 1.1.1.21). Catalysed by aldehyde reductase: 139808907.
* alpha-D-Glucose <=> alpha-D-Glucose 6-phosphate. ATP + alpha-D-Glucose <=> ADP + alpha-D-Glucose 6-phosphate (R01786, EC 2.7.1.1). Catalysed by hexokinase: Hex-a (139808602), 139820216.
* Sucrose => D-Glucose + D-Fructose. Sucrose + H2O <=> D-Fructose + D-Glucose (R00801, EC 3.2.1.20). Catalysed by alpha-glucosidase: 139824271; lysosomal alpha-glucosidase: 139812890.
* D-Glucose 1-phosphate <=> UDP-glucose. UTP + D-Glucose 1-phosphate <=> Diphosphate + UDP-glucose (R00289, EC 2.7.7.9). Catalysed by UTP--glucose-1-phosphate uridylyltransferase: Ugp (139817999).
* D-Glucose 1-phosphate <=> alpha-D-Glucose 6-phosphate (R00959, EC 5.4.2.2). Catalysed by phosphoglucomutase: Pgm1 (139808455); phosphoglucomutase / phosphopentomutase: Pgm2a (139815359).

[Modules complete in this genome]
* Galactose degradation, Leloir pathway, galactose => alpha-D-glucose-1P (M00632)
* UDP-Gal biosynthesis, Gal => UDP-Gal (M00554)
